Organism: Callorhinchus milii. Proteins placed by automatic annotation (unreviewed entries).

Sub-pathway: L-arginine from L-ornithine and carbamoyl phosphate
Step 2 of 3: argininosuccinate synthase (EC 6.3.4.5). Genes: K4FU28, ass1 (A0A4W3IW88)
  L-citrulline + L-aspartate + ATP = 2-(N(omega)-L-arginino)succinate + AMP + diphosphate + H(+) [RHEA:10932]

Pathway: L-arginine biosynthesis (amino-acid biosynthesis) in Callorhinchus milii.
